Organism: Manihot esculenta
Source: MapMan bin assignment (MapMan store resource 540)

Genes assigned to this bin (1):
- LOC110610107 (general transcription and DNA repair factor IIH subunit TFB4)

MapMan bin: DNA damage response > nucleotide excision repair (NER) > multi-functional TFIIh complex > core module > subunit TFB4
Identifier: 14.6.3.2.6
Parent bin: DNA damage response > nucleotide excision repair (NER) > multi-functional TFIIh complex > core module
